MapMan bin: RNA biosynthesis > RNA polymerase III-dependent transcription > TFIIIe transcription factor complex
Species: Lonicera japonica
Database: MapMan bin assignment (PLAZA 5.0)
Identifier: 15.4.5
Parent bin: RNA biosynthesis > RNA polymerase III-dependent transcription
Child terms with annotated genes: RNA biosynthesis > RNA polymerase III-dependent transcription > TFIIIe transcription factor complex > component RPC34 (1)

RNA biosynthesis > RNA polymerase III-dependent transcription > TFIIIe transcription factor complex > component RPC34 (1):
Lj8P331T26
